Organism: Bos taurus

Transport:
Chloride ion: Cytosol => Extracellular Space; transporter in Cell Membrane

Function:
Can insert into membranes and form chloride ion channels.

Enzyme or complex: Chloride intracellular channel protein 2 (Chloride intracellular channel protein 4, CLIC4, UniProt Q3ZBJ4)